Lipoprotein biosynthesis (N-acyl transfer) in Phytohabitans suffuscus

Class: Protein modification. Proteins placed by automatic annotation (unreviewed entries).

Member: apolipoprotein N-acyltransferase (EC 2.3.1.269). Genes: lnt (Psuf_079190, A0A6F8YX19)
  N-terminal S-1,2-diacyl-sn-glyceryl-L-cysteinyl-[lipoprotein] + a glycerophospholipid = N-acyl-S-1,2-diacyl-sn-glyceryl-L-cysteinyl-[lipoprotein] + a 2-acyl-sn-glycero-3-phospholipid + H(+) [RHEA:48228]
